One subsystem of AGORA2 Bacteroides uniformis ERR1022271, a genome-scale metabolic model of Bacteroides uniformis ERR1022271, version 2.01: 3 reactions.

- cholesterol [extracellular space] <-> cholesterol [periplasm]. cholesterol diffusion extracellular to periplasm, no gene assigned.
- Orotate [extracellular space] <-> Orotate [periplasm]. Orotate diffusion extracellular to periplasm, no gene assigned.
- Pyridoxal 5-phosphate [extracellular space] <-> Pyridoxal 5-phosphate [periplasm]. Pyridoxal 5-phosphate diffusion extracellular to periplasm, no gene assigned.

Subsystem: Transport, extracellular